Organism: Rattus norvegicus (translated from human by orthology)
Evidence: text mining, prediction, high-throughput screens or automatic expansion of pathway diagrams; not curated as such by hand

Text-mined or predicted regulation:
1. Transcription factors without a cited paper, each regulates transcription of [this gene product]: A0A8I5ZMQ8, A6KC47, Ets1 [PAZAR, DoRothEA confidence D]; Gata2 [ENCODE-proximal, PAZAR, DoRothEA confidence D]

Target: Plcb2
Identifier: O89040
Protein name: 1-phosphatidylinositol 4,5-bisphosphate phosphodiesterase beta-2